Siroheme biosynthesis in Kushneria konosiri

Class: Porphyrin-containing compound metabolism. Proteins placed by automatic annotation (unreviewed entries).

Other members. Genes: B9G99_13490 (A0A2Z2H8R2), B9G99_07875 (A0A2Z2HL27)
